Organism: Oceanobacillus iheyensis HTE831. Proteins placed by automatic annotation (unreviewed entries).

Sub-pathway: coproporphyrinogen-III from 5-aminolevulinate
Step 1 of 4: porphobilinogen synthase (EC 4.2.1.24). Genes: hemB (Q8CXC1)
  2 5-aminolevulinate = porphobilinogen + 2 H2O + H(+) [RHEA:24064]
Step 3 of 4: uroporphyrinogen-III synthase (EC 4.2.1.75). Genes: OB2067 (Q8EPM9)
  hydroxymethylbilane = uroporphyrinogen III + H2O [RHEA:18965]

Pathway: protoporphyrin-IX biosynthesis (porphyrin-containing compound metabolism) in Oceanobacillus iheyensis HTE831.
